Pathway: Styrene degradation - Georhizobium profundi
KEGG pathway abaw00643
Organism: Georhizobium profundi (Prokaryotes > Bacteria > Alphaproteobacteria > Georhizobium)
The steps and any description are KEGG's general ones. This genome's genes are matched to them by orthology.
Class: Metabolism > Xenobiotics biodegradation and metabolism

Reactions
* Homogentisate => 4-Maleylacetoacetate. Homogentisate + Oxygen <=> 4-Maleylacetoacetate (R02519, EC 1.13.11.5). Catalysed by homogentisate 1,2-dioxygenase: D5400_10530.
* 4-Maleylacetoacetate <=> 4-Fumarylacetoacetate (R03181, EC 5.2.1.2). Catalysed by maleylacetoacetate isomerase: maiA (D5400_21150).
* 4-Fumarylacetoacetate => Fumarate + Acetoacetate. Acetoacetate + Fumarate <=> 4-Fumarylacetoacetate + H2O (R01364, EC 3.7.1.2). Catalysed by fumarylacetoacetate (FAA) hydrolase: D5400_10540.
* Acrylic acid => Propenoyl-CoA. Acetyl-CoA + Acrylic acid <=> Acetate + Propenoyl-CoA (R05509, EC 2.8.3.12). Catalysed by glutaconate CoA-transferase, subunit A: D5400_18805; glutaconate CoA-transferase, subunit B: D5400_18800.
* Acrylamide => Acrylic acid. Acrylic acid + Ammonia <=> Acrylamide + H2O (R05551, EC 3.5.1.4). Catalysed by amidase: D5400_03990, D5400_18495.
* 2-Hydroxy-6-oxoocta-2,4,7-trienoate => Acrylic acid + 2-Hydroxy-2,4-pentadienoate. 2-Hydroxy-6-oxoocta-2,4,7-trienoate + H2O <=> 2-Hydroxy-2,4-pentadienoate + Acrylic acid (R05362, EC 3.7.1.9). Catalysed by 2-hydroxymuconate-semialdehyde hydrolase: D5400_20365.
* 2-Phenylacetamide => Phenylacetic acid. 2-Phenylacetamide + H2O <=> Phenylacetic acid + Ammonia (R02540, EC 3.5.1.4). Catalysed by amidase: D5400_03990, D5400_18495.
* Phenylacetonitrile => Phenylacetic acid. Phenylacetonitrile + 2 H2O <=> Phenylacetic acid + Ammonia (R07855, EC 3.5.5.1). Catalysed by nitrilase: D5400_18240.
